# Lipid metabolism > fatty acid synthesis > phosphoenolpyruvate translocator

Organism: Ostreococcus lucimarinus
Source: MapMan bin assignment (Mercator4 X4, Ensembl Plants 39)

Genes assigned to this bin (2):
- OSTLU_4751 (DMT family transporter: phosphate/phosphoenolpyruvate)
- OSTLU_49715 (DMT family transporter: glucose-6-phosphate/phosphate)

Identifier: 5.1.2
Parent bin: Lipid metabolism > fatty acid synthesis
